Organism: Paraburkholderia piptadeniae. Proteins placed by automatic annotation (unreviewed entries).

Member: cellulose synthase (UDP-forming) (EC 2.4.1.12). Genes: cscQ (BN2476_70017, A0A1N7RL57), bcsA (BN2476_300224, A0A1N7S4D8)
  [(1->4)-beta-D-glucosyl](n) + UDP-alpha-D-glucose = [(1->4)-beta-D-glucosyl](n+1) + UDP + H(+) [RHEA:19929]
Other members. Genes: BN2476_300230 (A0A1N7S3C2), BN2476_300228 (A0A1N7S3E3)

Pathway: bacterial cellulose biosynthesis (glycan metabolism) in Paraburkholderia piptadeniae.
